RNA polymerase in Methylophaga nitratireducenticrescens JAM1

Genome GCF_000260985.4 (Gammaproteobacteria); 7 of 16 orthologous groups present.

- RpoA, DNA-directed RNA polymerase, alpha subunit/40 kD subunit (COG0202): Q7A_RS13860 (WP_014707470.1, 327 aa)
- RpoB, DNA-directed RNA polymerase, beta subunit/140 kD subunit (COG0085): Q7A_RS14020 (WP_014707499.1, 1358 aa)
- RpoC, DNA-directed RNA polymerase, beta' subunit/160 kD subunit (COG0086): Q7A_RS14015 (WP_014707498.1, 1397 aa)
- RpoD, DNA-directed RNA polymerase, sigma subunit (sigma70/sigma32) (COG0568): Q7A_RS01605 (WP_014705576.1, 612 aa), Q7A_RS06165 (WP_014706475.1, 286 aa)
- RpoE, DNA-directed RNA polymerase specialized sigma subunit, sigma24 family (COG1595): Q7A_RS00795 (WP_014705405.1, 171 aa), Q7A_RS00825 (WP_014705411.1, 179 aa), Q7A_RS00875 (WP_014705422.1, 166 aa), Q7A_RS00895 (WP_014705427.1, 166 aa), Q7A_RS00935 (WP_014705437.1, 165 aa), Q7A_RS00950 (WP_041354182.1, 163 aa), Q7A_RS06655 (WP_014706569.1, 191 aa), Q7A_RS07945 (WP_014706831.1, 182 aa), Q7A_RS10175 (WP_014707272.1, 206 aa), Q7A_RS12600 (WP_014707995.1, 172 aa), Q7A_RS15365 (WP_014705434.1, 57 aa)
- RpoN, DNA-directed RNA polymerase specialized sigma subunit, sigma54 homolog (COG1508): Q7A_RS14955 (WP_041354633.1, 484 aa)
- FliA, DNA-directed RNA polymerase specialized sigma subunit (COG1191): Q7A_RS13060 (WP_014708083.1, 237 aa)
Not found in this genome: RpoE (COG3343), RpoEps (COG5503), RpoF (COG1460), RpoZ (COG1758), RPB5 (COG2012), RPB7 (COG1095), RPB9 (COG1594), RPB11 (COG1761), RPC10 (COG1996)
